Thymidylate biosynthesis in Desulfotalea psychrophila LSv54

Genome GCF_000025945.1 (Thermodesulfobacteriota); 4 of 7 orthologous groups present.

- NrdD, Anaerobic ribonucleoside-triphosphate reductase (COG1328; EC 1.1.98.6): DP_RS00295 (WP_011187309.1, 705 aa)
- Dut, dUTP pyrophosphatase (dUTPase) (COG0756; EC 3.6.1.23): DP_RS13235 (WP_011189848.1, 150 aa)
- ThyX, Thymidylate synthase, FAD-dependent (COG1351; EC 2.1.1.148): DP_RS11375 (WP_041277925.1, 308 aa)
- Tmk, Thymidylate kinase (COG0125; EC 2.7.4.9): DP_RS14235 (WP_011190050.1, 202 aa)
Not found in this genome: Dcd (COG0717), Dut2 (COG4508), ThyA (COG0207)
